TCA cycle in Pseudomonas benzenivorans DSM 8628
Subsystem of EMBL GEMs Pseudomonas benzenivorans DSM 8628, a genome-scale metabolic model of Pseudomonas benzenivorans DSM 8628. It holds 3 reactions and 5 genes.
The model file names no subsystems; reactions are grouped by the subsystem or pathway that their identifiers have in BiGG, VMH, KEGG or MetaCyc, so a group may be only a fragment of its pathway.

- ATP + Bicarbonate + Pyruvate → ADP + H+ + Oxaloacetate + Phosphate in the cytosol. Pyruvate carboxylase (EC 6.4.1.1), encoded by WP_090445114.1 or WP_090446300.1.
- NAD+ + Dihydrolipoamide → H+ + NADH + Lipoamide in the cytosol. Pyruvate dehydrogenase (dihydrolipoamide dehydrogenase) reversible (EC 1.8.1.4), encoded by WP_090438110.1 or WP_090448523.1.
- 2-Oxoglutarate + H+ + Lipoamide ⇌ CO2 + S Succinyldihydrolipoamide in the cytosol. Oxoglutarate dehydrogenase (lipoamide) (EC 1.2.4.2), encoded by WP_090438104.1.

Genes: WP_090438104.1, WP_090445114.1, WP_090446300.1, WP_090438110.1, WP_090448523.1